A KEGG organism pathway
Organism: Chryseotalea sp. WA131a (Prokaryotes > Bacteria > Bacteroidota > Chryseotalea)
Genes are placed on KEGG's reference pathway by orthology. The organism may not use every step.
Only part of this genome's gene assignments is listed here.

Reactions:
L-Glutamate <=> Ammonia + 2-Oxoglutarate. L-Glutamate + NADP+ + H2O <=> 2-Oxoglutarate + Ammonia + NADPH + H+ (R00248, EC 1.4.1.13, 1.4.1.4). Catalysed by glutamate dehydrogenase (NADP+): gdhA (KA713_14175); glutamate synthase (NADPH) large chain: gltB (KA713_15015).
L-Glutamine + 2-Oxoglutarate => L-Glutamate. 2 L-Glutamate + NADP+ <=> L-Glutamine + 2-Oxoglutarate + NADPH + H+ (R00114, EC 1.4.1.13). Catalysed by glutamate synthase (NADPH) large chain: gltB.
L-Glutamine => Ammonia + L-Glutamate. L-Glutamine + H2O <=> L-Glutamate + Ammonia (R00256, EC 6.3.5.5). Catalysed by carbamoyl-phosphate synthase small subunit: carA (KA713_12095).
L-Glutamine => Carbamoyl phosphate. 2 ATP + L-Glutamine + HCO3- + H2O <=> 2 ADP + Orthophosphate + L-Glutamate + Carbamoyl phosphate (R00575, EC 6.3.5.5). Catalysed by carbamoyl-phosphate synthase small subunit: carA.
2-Oxoglutaramate => 2-Oxoglutarate. 2-Oxoglutaramate + H2O <=> 2-Oxoglutarate + Ammonia (R00269, EC 3.5.1.3). Catalysed by omega-amidase: KA713_13005.
L-Glutamine => D-Glucosamine 6-phosphate. L-Glutamine + D-Fructose 6-phosphate <=> L-Glutamate + D-Glucosamine 6-phosphate (R00768, EC 2.6.1.16). Catalysed by glutamine---fructose-6-phosphate transaminase (isomerizing): glmS (KA713_14090).
(S)-1-Pyrroline-5-carboxylate <=> L-Glutamate. (S)-1-Pyrroline-5-carboxylate + NAD+ + 2 H2O <=> L-Glutamate + NADH + H+ (R00707, EC 1.2.1.88). Catalysed by 1-pyrroline-5-carboxylate dehydrogenase: pruA (KA713_08685).
(S)-1-Pyrroline-5-carboxylate <=> L-Glutamate. (S)-1-Pyrroline-5-carboxylate + NADP+ + 2 H2O <=> L-Glutamate + NADPH + H+ (R00708, EC 1.2.1.88). Catalysed by 1-pyrroline-5-carboxylate dehydrogenase: pruA.
2-Oxosuccinamate => Oxaloacetate. 2-Oxosuccinamate + H2O <=> Oxaloacetate + Ammonia (R00348, EC 3.5.1.3). Catalysed by omega-amidase: KA713_13005.
N6-(1,2-Dicarboxyethyl)-AMP => Fumarate. N6-(1,2-Dicarboxyethyl)-AMP <=> Fumarate + AMP (R01083, EC 4.3.2.2). Catalysed by adenylosuccinate lyase: purB (KA713_07050).
L-Aspartate => N-(L-Arginino)succinate. ATP + L-Citrulline + L-Aspartate <=> AMP + Diphosphate + N-(L-Arginino)succinate (R01954, EC 6.3.4.5). Catalysed by argininosuccinate synthase: argG (KA713_05555).
N-(L-Arginino)succinate => Fumarate. N-(L-Arginino)succinate <=> Fumarate + L-Arginine (R01086, EC 4.3.2.1). Catalysed by argininosuccinate lyase: argH (KA713_05595).

Name of this pathway: Alanine, aspartate and glutamate metabolism - Chryseotalea sp. WA131a
KEGG pathway chrw00250
Class: Metabolism > Amino acid metabolism
